MapMan bin: Vesicle trafficking > Golgi-ER retrograde trafficking > protein cargo receptor activities > cargo receptor (ERV-A)
Species: Musa acuminata
Database: MapMan bin assignment (PLAZA 5.0)
Identifier: 22.2.2.1
Parent bin: Vesicle trafficking > Golgi-ER retrograde trafficking > protein cargo receptor activities

Genes assigned to this bin (6):
Ma02_g00480 Ma03_g04210 Ma07_g01010 Ma07_g07950 Ma10_g00030 Ma10_g05080
